Organism: Actinopolyspora alba. Proteins placed by automatic annotation (unreviewed entries).

Sub-pathway: L-homoserine from L-aspartate
Step 1 of 3: aspartate kinase (EC 2.7.2.4). Genes: SAMN04487819_104238 (A0A1I1VVN2)
  L-aspartate + ATP = 4-phospho-L-aspartate + ADP [RHEA:23776]
Step 2 of 3: aspartate-semialdehyde dehydrogenase (EC 1.2.1.11). Genes: asd (SAMN04487819_104239, A0A1I1VVP3)
  L-aspartate 4-semialdehyde + phosphate + NADP(+) = 4-phospho-L-aspartate + NADPH + H(+) [RHEA:24284]
Step 3 of 3: homoserine dehydrogenase (EC 1.1.1.3). Genes: SAMN04487819_102262 (A0A1I1URM4)
  L-homoserine + NAD(+) = L-aspartate 4-semialdehyde + NADH + H(+) [RHEA:15757]
  L-homoserine + NADP(+) = L-aspartate 4-semialdehyde + NADPH + H(+) [RHEA:15761]

Sub-pathway: L-methionine from L-homocysteine (MetE route)
Step 1 of 1: 5-methyltetrahydropteroyltriglutamate--homocysteine S-methyltransferase (EC 2.1.1.14). Genes: metE (SAMN04487819_102300, A0A1I1UMU9)
  5-methyltetrahydropteroyltri-L-glutamate + L-homocysteine = tetrahydropteroyltri-L-glutamate + L-methionine [RHEA:21196]

Sub-pathway: L-methionine from L-homocysteine (MetH route)
Step 1 of 1: methionine synthase (EC 2.1.1.13). Genes: SAMN04487819_112153 (A0A1I2A6L0)
  (6S)-5-methyl-5,6,7,8-tetrahydrofolate + L-homocysteine = (6S)-5,6,7,8-tetrahydrofolate + L-methionine [RHEA:11172]

Pathway: L-methionine biosynthesis via de novo pathway (amino-acid biosynthesis) in Actinopolyspora alba.
